Organism: Onychorhynchus coronatus. Proteins placed by automatic annotation (unreviewed entries).

Sub-pathway: AMP from IMP
Step 1 of 2: adenylosuccinate synthase (EC 6.3.4.4). Genes: Adss (ONYCOR_R06996, A0A7K5ZWD8)
  IMP + L-aspartate + GTP = N(6)-(1,2-dicarboxyethyl)-AMP + GDP + phosphate + 2 H(+) [RHEA:15753]
Step 2 of 2: adenylosuccinate lyase (EC 4.3.2.2). Genes: Adsl (ONYCOR_R14119, A0A7K5ZX40)
  (2S)-2-[5-amino-1-(5-phospho-beta-D-ribosyl)imidazole-4-carboxamido]succinate = 5-amino-1-(5-phospho-beta-D-ribosyl)imidazole-4-carboxamide + fumarate [RHEA:23920]
  N(6)-(1,2-dicarboxyethyl)-AMP = fumarate + AMP [RHEA:16853]

Pathway: AMP biosynthesis via de novo pathway (purine metabolism) in Onychorhynchus coronatus.
